Prephenate biosynthesis in Collinsella tanakaei YIT 12063

Class: Metabolic intermediate biosynthesis. Proteins placed by automatic annotation (unreviewed entries).

Sub-pathway: prephenate from chorismate
Step 1 of 1: chorismate mutase (EC 5.4.99.5); prephenate dehydratase (EC 4.2.1.51). Genes: HMPREF9452_00464 (G1WGK1)
  chorismate = prephenate [RHEA:13897]
  prephenate + H(+) = 3-phenylpyruvate + CO2 + H2O [RHEA:21648]
